Pathway: Signaling pathways regulating pluripotency of stem cells - Rhinopithecus roxellana (golden snub-nosed monkey)
KEGG pathway rro04550
Organism: Rhinopithecus roxellana (golden snub-nosed monkey) (Eukaryotes > Animals > Mammals > Primates)
The steps and any description are KEGG's general ones. This genome's genes are matched to them by orthology.
Class: Cellular Processes > Cellular community - eukaryotes

[Interactions and regulation (reference wiring, genes placed by orthology)]
LIF activates LIFR/IL6ST.
LIFR/IL6ST activates JAK1/JAK2/JAK3, GRB2 and PIK3CD group (PIK3CD, PIK3CB, PIK3CA, PIK3R3, PIK3R1, PIK3R2).
PIK3CD group indirectly activates AKT3 group (AKT3, AKT1, AKT2, 115893905 [AKT]).
GRB2 indirectly activates MAP2K1/MAP2K2.
MAP2K1/MAP2K2 activates MAPK1/MAPK3 by phosphorylation.
MAPK1/MAPK3 inhibits TBX3.
TBX3 induces expression of NANOG/104667967 [NANOG].
NANOG/104667967 [NANOG] induces expression of POU5F1.
POU5F1 induces expression of SOX2.
SOX2 induces expression of NANOG/104667967 [NANOG].
JAK1/JAK2/JAK3 activates STAT3.
STAT3 induces expression of KLF4 and MYC.
KLF4 induces expression of SOX2.
INHBA group (INHBA, INHBB, INHBC, INHBE) activates ACVR1B group (ACVR1B, ACVR1C, ACVR2A, ACVR2B).
ACVR1B group activates SMAD2/SMAD3.
NODAL activates ACVR1B group.
BMP4 activates BMPR1A group (BMPR1A, BMPR1B, ACVR1, BMPR2).
BMPR1A group activates SMAD1/SMAD5/SMAD9.
BMPR1A group indirectly inhibits MAPK1/MAPK3 and MAPK12 group (MAPK12, MAPK11, MAPK14, MAPK13).
SMAD1/SMAD5/SMAD9 induces expression of DUSP9 and ID1 group (ID1, ID2, ID3, ID4).
SMAD1/SMAD5/SMAD9 binds SMAD4.
DUSP9 inhibits MAPK1/MAPK3.
WNT1 group (WNT1, WNT2B, WNT2, WNT3A, WNT3, WNT4, WNT5B, WNT5A, WNT6, WNT7B, WNT7A, WNT8B, WNT8A, WNT9A, WNT9B, WNT10A, WNT10B, WNT11, WNT16) activates FZD2 group (FZD2, FZD3, FZD4, FZD5, FZD8, FZD6, FZD1, FZD7, FZD10, FZD9).
FZD2 group activates DVL3/DVL2/DVL1.
DVL3/DVL2/DVL1 inhibits GSK3B.
GSK3B inhibits CTNNB1 by phosphorylation.
CTNNB1 inhibits TCF3.
TCF3 represses expression of ESRRB.
The complex of APC/APC2 + AXIN1/AXIN2 + CTNNB1 activates TCF7.
SMAD2/SMAD3 binds SMAD4.
FGF2 activates FGFR1 group (FGFR1, FGFR2, FGFR3, FGFR4).
FGFR1 group activates HRAS/KRAS/NRAS and PIK3CD group.
HRAS/KRAS/NRAS activates RAF1.
RAF1 activates MAP2K1/MAP2K2 by phosphorylation.
IGF1 activates IGF1R.
IGF1R activates PIK3CD group.
WNT1 group activates FZD2 group.
GSK3B inhibits MYC by phosphorylation.

[Genes]
WNT2B (104658925): protein Wnt-2b [K00182]
WNT2 (104682628): protein Wnt-2 [K00182]
WNT3A (104672034): protein Wnt-3a [K00312]
WNT3 (104682399): proto-oncogene Wnt-3 [K00312]
WNT4 (104663222): protein Wnt-4 [K00408]
WNT5B (104662531): protein Wnt-5b [K00444]
WNT5A (104676516): protein Wnt-5a [K00444]
WNT6 (104660036): protein Wnt-6 [K00445]
WNT7B (104676099): protein Wnt-7b isoform X1 [K00572]
WNT7A (104679020): protein Wnt-7a [K00572]
WNT8B (104656476): protein Wnt-8b [K00714]
WNT8A (104681717): protein Wnt-8a isoform X1 [K00714]
PIK3CD (104663050): phosphatidylinositol 4,5-bisphosphate 3-kinase catalytic subunit delta isoform isoform X1 [K00922; EC 2.7.1.153]
PIK3CB (104665061): phosphatidylinositol 4,5-bisphosphate 3-kinase catalytic subunit beta isoform isoform X1 [K00922; EC 2.7.1.153]
PIK3CA (104670605): phosphatidylinositol 4,5-bisphosphate 3-kinase catalytic subunit alpha isoform [K00922; EC 2.7.1.153]
WNT9A (104672033): protein Wnt-9a isoform X2 [K01064]
WNT9B (104682400): protein Wnt-9b [K01064]
WNT10A (104660037): protein Wnt-10a [K01357]
WNT10B (104679730): protein Wnt-10b [K01357]
WNT11 (104665095): protein Wnt-11 isoform X3 [K01384]
WNT16 (104677318): LOW QUALITY PROTEIN: protein Wnt-16 [K01558]
APC (104669245): adenomatous polyposis coli protein isoform X1 [K02085]
APC2 (104671452): adenomatous polyposis coli protein 2 isoform X1 [K02085]
CTNNB1 (104670934): catenin beta-1 [K02105]
AXIN1 (104676962): axin-1 isoform X1 [K02157]
FZD2 (104654721): frizzled-2 [K02235]
FZD3 (104668245): frizzled-3 [K02329]
DVL3 (104664635): segment polarity protein dishevelled homolog DVL-3 isoform X1 [K02353]
DVL2 (104673334): segment polarity protein dishevelled homolog DVL-2 isoform X1 [K02353]
DVL1 (104679742): segment polarity protein dishevelled homolog DVL-1 isoform X1 [K02353]
FZD4 (104656419): frizzled-4 isoform X2 [K02354]
FZD5 (104680216): frizzled-5 [K02375]
FZD8 (104682682): frizzled-8 [K02375]
FZD6 (104655138): frizzled-6 isoform X1 [K02376]
FZD1 (104655247): frizzled-1 [K02432]
FZD7 (104680806): frizzled-7 [K02432]
TCF7 (104659811): transcription factor 7 isoform X9 [K02620]
PIK3R3 (104662124): phosphatidylinositol 3-kinase regulatory subunit gamma [K02649]
PIK3R1 (104675620): phosphatidylinositol 3-kinase regulatory subunit alpha isoform X1 [K02649]
PIK3R2 (104680672): phosphatidylinositol 3-kinase regulatory subunit beta [K02649]
HRAS (104654600): GTPase HRas isoform X1 [K02833]
FZD10 (104655547): frizzled-10 [K02842]
FZD9 (104681229): frizzled-9 [K02842]
GSK3B (104680990): glycogen synthase kinase-3 beta isoform X1 [K03083; EC 2.7.11.26]
WNT1 (104679729): proto-oncogene Wnt-1 [K03209]
FGFR1 (104679640): fibroblast growth factor receptor 1 isoform X2 [K04362; EC 2.7.10.1]
GRB2 (104681311): growth factor receptor-bound protein 2 [K04364]
RAF1 (104673299): RAF proto-oncogene serine/threonine-protein kinase isoform X2 [K04366; EC 2.7.11.1]
MAP2K1 (104662575): dual specificity mitogen-activated protein kinase kinase 1 [K04368; EC 2.7.12.2]
MAP2K2 (104665487): dual specificity mitogen-activated protein kinase kinase 2 [K04369; EC 2.7.12.2]
MAPK1 (104676897): mitogen-activated protein kinase 1 [K04371; EC 2.7.11.24]
MAPK3 (104681150): LOW QUALITY PROTEIN: mitogen-activated protein kinase 3 [K04371; EC 2.7.11.24]
MYC (104674798): myc proto-oncogene protein [K04377]
AXIN2 (104675432): LOW QUALITY PROTEIN: axin-2 [K04385]
MAPK12 (104660767): mitogen-activated protein kinase 12 isoform X1 [K04441; EC 2.7.11.24]
MAPK11 (104660769): mitogen-activated protein kinase 11 [K04441; EC 2.7.11.24]
MAPK14 (104682867): mitogen-activated protein kinase 14 isoform X1 [K04441; EC 2.7.11.24]
MAPK13 (104682868): mitogen-activated protein kinase 13 isoform X1 [K04441; EC 2.7.11.24]
JAK2 (104665700): tyrosine-protein kinase JAK2 isoform X1 [K04447; EC 2.7.10.2]
AKT3 (104654186): RAC-gamma serine/threonine-protein kinase isoform X1 [K04456; EC 2.7.11.1]
AKT1 (104673041): RAC-alpha serine/threonine-protein kinase [K04456; EC 2.7.11.1]
AKT2 (104676121): RAC-beta serine/threonine-protein kinase isoform X1 [K04456; EC 2.7.11.1]
115893905: RAC-gamma serine/threonine-protein kinase isoform X1 [K04456; EC 2.7.11.1]
SMAD2 (104657832): mothers against decapentaplegic homolog 2 [K04500]
SMAD4 (104672916): mothers against decapentaplegic homolog 4 [K04501]
BMP4 (104669157): bone morphogenetic protein 4 isoform X2 [K04662]
NODAL (104661983): nodal homolog [K04666]
INHBA (104663128): inhibin beta A chain [K04667]
104677103: left-right determination factor [K04668]
LEFTY2 (104677224): left-right determination factor 2 isoform X1 [K04668]
ACVR2A (104655489): activin receptor type-2A isoform X1 [K04670; EC 2.7.11.30]
BMPR2 (104680809): bone morphogenetic protein receptor type-2 isoform X1 [K04671; EC 2.7.11.30]
BMPR1A (104675832): bone morphogenetic protein receptor type-1A [K04673; EC 2.7.11.30]
ACVR1 (104654252): activin receptor type-1 [K04675; EC 2.7.11.30]
SMAD1 (104660801): mothers against decapentaplegic homolog 1 [K04676]
ID1 (104653723): DNA-binding protein inhibitor ID-1 [K04680]
STAT3 (104680286): signal transducer and activator of transcription 3 isoform X3 [K04692]
LIFR (104665755): leukemia inhibitory factor receptor isoform X1 [K05058]
IL6ST (104680478): interleukin-6 receptor subunit beta isoform X1 [K05060]
IGF1R (104677192): insulin-like growth factor 1 receptor isoform X1 [K05087; EC 2.7.10.1]
FGFR2 (104675847): fibroblast growth factor receptor 2 isoform X3 [K05093; EC 2.7.10.1]
FGFR3 (104678934): fibroblast growth factor receptor 3 isoform X1 [K05094; EC 2.7.10.1]
FGFR4 (104680447): fibroblast growth factor receptor 4 isoform X1 [K05095; EC 2.7.10.1]
LIF (104659483): leukemia inhibitory factor [K05419]
IGF1 (104657459): insulin-like growth factor I isoform X1 [K05459]
KRAS (104670041): GTPase KRas isoform X1 [K07827]
NRAS (104669078): GTPase NRas [K07828]
ONECUT1 (104660897): hepatocyte nuclear factor 6 isoform X1 [K08026]
PAX6 (104658326): paired box protein Pax-6 isoform X2 [K08031]
ESRRB (104677603): steroid hormone receptor ERR2 isoform X1 [K08553]
TCF3 (104671408): transcription factor E2-alpha isoform X6 [K09063]
HAND1 (104660241): LOW QUALITY PROTEIN: heart- and neural crest derivatives-expressed protein 1 [K09071]
NEUROG1 (104659790): neurogenin-1 [K09081]
REST (104682704): RE1-silencing transcription factor [K09222]
HOXB1 (104659204): homeobox protein Hox-B1 [K09301]
HOXD1 (104677335): homeobox protein Hox-D1 [K09301]
HOXA1 (104681869): homeobox protein Hox-A1 isoform X1 [K09301]
OTX1 (104666968): homeobox protein OTX1 isoform X1 [K09326]
HESX1 (104660176): homeobox expressed in ES cells 1 [K09354]
POU5F1 (104666216): POU domain, class 5, transcription factor 1 [K09367]
ISL1 (104663286): insulin gene enhancer protein ISL-1 [K09370]
ZFHX3 (104655886): zinc finger homeobox protein 3 [K09378]
104667967: homeobox protein NANOG-like [K10164]
NANOG (104681672): homeobox protein NANOG isoform X1 [K10164]
TBX3 (104675546): T-box transcription factor TBX3 isoform X1 [K10177]
RIF1 (104677481): telomere-associated protein RIF1 [K11138]
JAK1 (104668074): tyrosine-protein kinase JAK1 isoform X1 [K11217; EC 2.7.10.2]
JAK3 (104660959): tyrosine-protein kinase JAK3 isoform X2 [K11218; EC 2.7.10.2]
KAT6A (104669011): histone acetyltransferase KAT6A isoform X1 [K11305; EC 2.3.1.48]
SETDB1 (104681064): histone-lysine N-methyltransferase SETDB1 isoform X1 [K11421; EC 2.1.1.366]
BMI1 (104665676): polycomb complex protein BMI-1 [K11459]
PCGF2 (104674875): polycomb group RING finger protein 2 isoform X1 [K11460]
PCGF6 (104656537): polycomb group RING finger protein 6 [K11470]
JARID2 (104672583): protein Jumonji isoform X1 [K11478]
PCGF1 (104674821): polycomb group RING finger protein 1 [K11487]
PCGF3 (104671719): polycomb group RING finger protein 3 [K11488]
PCGF5 (104662503): polycomb group RING finger protein 5 isoform X1 [K11489]
ACVR1B (104670653): activin receptor type-1B [K13567; EC 2.7.11.30]
ACVR1C (104662237): activin receptor type-1C [K13568; EC 2.7.11.30]
BMPR1B (104679852): bone morphogenetic protein receptor type-1B isoform X1 [K13578; EC 2.7.11.30]
ACVR2B (104668728): activin receptor type-2B [K13596; EC 2.7.11.30]
SMARCAD1 (104679859): SWI/SNF-related matrix-associated actin-dependent regulator of chromatin subfamily A containing DEAD/H box 1 [K14439; EC 5.6.2.-]
MEIS1 (104656182): homeobox protein Meis1 isoform X1 [K15613]
SMAD5 (104659781): mothers against decapentaplegic homolog 5 [K16790]
SMAD9 (104677938): mothers against decapentaplegic homolog 9 isoform X1 [K16791]
SOX2 (104662510): transcription factor SOX-2 [K16796]
ID2 (104675219): DNA-binding protein inhibitor ID-2 [K17693]
ID3 (104656128): DNA-binding protein inhibitor ID-3 [K17694]
ID4 (104653653): DNA-binding protein inhibitor ID-4 [K17695]
KLF4 (104669110): Krueppel-like factor 4 isoform X1 [K17846]
MYF5 (104678407): myogenic factor 5 [K18484]
ZIC3 (104659899): zinc finger protein ZIC 3 isoform X1 [K18487]
DLX5 (104662287): homeobox protein DLX-5 [K18489]
ESX1 (104674237): homeobox protein ESX1 [K18491]
LHX5 (104666660): LIM/homeobox protein Lhx5 [K18493]
FGF2 (104661758): fibroblast growth factor 2 [K18497]
DUSP9 (104661182): dual specificity protein phosphatase 9 [K18498; EC 3.1.3.16, 3.1.3.48]
SKIL (104669332): ski-like protein [K18499]
INHBB (104672615): inhibin beta B chain [K22687]
INHBC (104682366): inhibin beta C chain [K22688]
INHBE (104682365): inhibin beta E chain [K22689]
SMAD3 (104662580): mothers against decapentaplegic homolog 3 isoform X2 [K23605]
